Oxidative phosphorylation in Aliivibrio wodanis

Class: Energy metabolism. Proteins placed by automatic annotation (unreviewed entries).

Member: cytochrome-c oxidase (EC 7.1.1.9). Genes: ccoN (AWOD_I_1369, A0A090IM19)
  4 Fe(II)-[cytochrome c] + O2 + 8 H(+)(in) = 4 Fe(III)-[cytochrome c] + 2 H2O + 4 H(+)(out) [RHEA:11436]
Other members. Genes: ccoP (AWOD_I_1366, A0A090KIS4)
